MapMan bin: Protein homeostasis > autophagy > phagophore expansion > membrane shuttling > ATG9-2-18 membrane-recruiting complex > component ATG2
Species: Helianthus annuus
Database: MapMan bin assignment (PLAZA 5.0)
Identifier: 19.3.3.5.1.2
Parent bin: Protein homeostasis > autophagy > phagophore expansion > membrane shuttling > ATG9-2-18 membrane-recruiting complex

Genes assigned to this bin (1):
- HanXRQChr03g0072341
